# Protein modification > targeting peptide maturation > endomembrane system > site-2 protease (S2P)

Organism: Digitaria exilis
Source: MapMan bin assignment (PLAZA 5.0)

Genes assigned to this bin (2):
- Dexi5A01G0022040
- Dexi5B01G0022140

Identifier: 18.11.1.3
Parent bin: Protein modification > targeting peptide maturation > endomembrane system
